A KEGG organism pathway
Organism: Prosopis cineraria (Eukaryotes > Plants > Eudicots > Pea family)
The steps and any description are KEGG's general ones. This genome's genes are matched to them by orthology.

Reaction sequence 1
1. Phytyl diphosphate + Homogentisate => 2-Methyl-6-phytylquinol. Phytyl diphosphate + Homogentisate <=> 2-Methyl-6-phytylquinol + Diphosphate + CO2 (R07500, EC 2.5.1.115). Catalysed by homogentisate phytyltransferase / homogentisate geranylgeranyltransferase: 129308701.
2. 2-Methyl-6-phytylquinol => 2,3-Dimethyl-5-phytylquinol. 2-Methyl-6-phytylquinol + S-Adenosyl-L-methionine <=> 2,3-Dimethyl-5-phytylquinol + S-Adenosyl-L-homocysteine (R07501, EC 2.1.1.295). Catalysed by MPBQ/MSBQ methyltransferase: 129307123, 129319980.
3. 2,3-Dimethyl-5-phytylquinol <=> gamma-Tocopherol (R07502, EC 5.5.1.24). Catalysed by tocopherol cyclase: 129302420, 129302421.
4. gamma-Tocopherol => alpha-Tocopherol. S-Adenosyl-L-methionine + gamma-Tocopherol <=> S-Adenosyl-L-homocysteine + alpha-Tocopherol (R07236, EC 2.1.1.95). Catalysed by tocopherol O-methyltransferase: 129312705.
5. From the product of step 1: 2-Methyl-6-phytylquinol <=> delta-Tocopherol (R07503, EC 5.5.1.24). Catalysed by tocopherol cyclase: 129302420, 129302421.
6. delta-Tocopherol => beta-Tocopherol. delta-Tocopherol + S-Adenosyl-L-methionine <=> beta-Tocopherol + S-Adenosyl-L-homocysteine (R07504, EC 2.1.1.95). Catalysed by tocopherol O-methyltransferase: 129312705.
7. From the substrate of step 1: Geranylgeranyl diphosphate + Homogentisate => 6-Geranylgeranyl-2-methylbenzene-1,4-diol. Geranylgeranyl diphosphate + Homogentisate <=> Diphosphate + 6-Geranylgeranyl-2-methylbenzene-1,4-diol + CO2 (R10708, EC 2.5.1.116). Catalysed by homogentisate phytyltransferase / homogentisate geranylgeranyltransferase: 129308701.
8. 6-Geranylgeranyl-2-methylbenzene-1,4-diol => 6-Geranylgeranyl-2,3-dimethylbenzene-1,4-diol. S-Adenosyl-L-methionine + 6-Geranylgeranyl-2-methylbenzene-1,4-diol <=> S-Adenosyl-L-homocysteine + 6-Geranylgeranyl-2,3-dimethylbenzene-1,4-diol (R10710, EC 2.1.1.295). Catalysed by MPBQ/MSBQ methyltransferase: 129307123, 129319980.
9. 6-Geranylgeranyl-2,3-dimethylbenzene-1,4-diol => gamma-Tocotrienol. gamma-Tocotrienol <=> 6-Geranylgeranyl-2,3-dimethylbenzene-1,4-diol (R10624, EC 5.5.1.24). Catalysed by tocopherol cyclase: 129302420, 129302421.
10. gamma-Tocotrienol => alpha-Tocotrienol. S-Adenosyl-L-methionine + gamma-Tocotrienol <=> S-Adenosyl-L-homocysteine + alpha-Tocotrienol (R10491, EC 2.1.1.95). Catalysed by tocopherol O-methyltransferase: 129312705.
11. From the product of step 7: 6-Geranylgeranyl-2-methylbenzene-1,4-diol => delta-Tocotrienol. delta-Tocotrienol <=> 6-Geranylgeranyl-2-methylbenzene-1,4-diol (R10623, EC 5.5.1.24). Catalysed by tocopherol cyclase: 129302420, 129302421.
12. delta-Tocotrienol => beta-Tocotrienol. S-Adenosyl-L-methionine + delta-Tocotrienol <=> S-Adenosyl-L-homocysteine + beta-Tocotrienol (R10492, EC 2.1.1.95). Catalysed by tocopherol O-methyltransferase: 129312705.

Reaction sequence 2 (genes listed for only part of it)
1. Chorismate <=> Isochorismate (R01717, EC 5.4.4.2). Catalysed by menaquinone-specific isochorismate synthase: 129285397; isochorismate synthase / 2-succinyl-5-enolpyruvyl-6-hydroxy-3-cyclohexene-1-carboxylate synthase / 2-succinyl-6-hydroxy-2,4-cyclohexadiene-1-carboxylate synthase / o-succinylbenzoate synthase: 129311079.
2. Isochorismate => 2-Succinyl-5-enolpyruvyl-6-hydroxy-3-cyclohexene-1-carboxylate. Isochorismate + 2-Oxoglutarate <=> 2-Succinyl-5-enolpyruvyl-6-hydroxy-3-cyclohexene-1-carboxylate + CO2 (R08165, EC 2.2.1.9). Catalysed by isochorismate synthase / 2-succinyl-5-enolpyruvyl-6-hydroxy-3-cyclohexene-1-carboxylate synthase / 2-succinyl-6-hydroxy-2,4-cyclohexadiene-1-carboxylate synthase / o-succinylbenzoate synthase: 129311079.
3. 2-Succinyl-5-enolpyruvyl-6-hydroxy-3-cyclohexene-1-carboxylate => (1R,6R)-6-Hydroxy-2-succinylcyclohexa-2,4-diene-1-carboxylate. 2-Succinyl-5-enolpyruvyl-6-hydroxy-3-cyclohexene-1-carboxylate <=> (1R,6R)-6-Hydroxy-2-succinylcyclohexa-2,4-diene-1-carboxylate + Pyruvate (R08166, EC 4.2.99.20). Catalysed by isochorismate synthase / 2-succinyl-5-enolpyruvyl-6-hydroxy-3-cyclohexene-1-carboxylate synthase / 2-succinyl-6-hydroxy-2,4-cyclohexadiene-1-carboxylate synthase / o-succinylbenzoate synthase: 129311079.
4. (1R,6R)-6-Hydroxy-2-succinylcyclohexa-2,4-diene-1-carboxylate => 2-Succinylbenzoate. 2-Succinylbenzoate + H2O <=> (1R,6R)-6-Hydroxy-2-succinylcyclohexa-2,4-diene-1-carboxylate (R04031, EC 4.2.1.113). Catalysed by isochorismate synthase / 2-succinyl-5-enolpyruvyl-6-hydroxy-3-cyclohexene-1-carboxylate synthase / 2-succinyl-6-hydroxy-2,4-cyclohexadiene-1-carboxylate synthase / o-succinylbenzoate synthase: 129311079.
5. 2-Succinylbenzoate => 2-Succinylbenzoyl-CoA. ATP + 2-Succinylbenzoate + CoA <=> AMP + Diphosphate + 2-Succinylbenzoyl-CoA (R04030, EC 6.2.1.26). Catalysed by o-succinylbenzoate---CoA ligase: 129291135.
6. 2-Succinylbenzoyl-CoA <=> 1,4-Dihydroxy-2-naphthoyl-CoA. 2-Succinylbenzoyl-CoA <=> 1,4-Dihydroxy-2-naphthoyl-CoA + H2O (R07263, EC 4.1.3.36). Catalysed by naphthoate synthase: 129311386.
7. 1,4-Dihydroxy-2-naphthoyl-CoA => 1,4-Dihydroxy-2-naphthoate. 1,4-Dihydroxy-2-naphthoyl-CoA + H2O <=> 1,4-Dihydroxy-2-naphthoate + CoA (R07262, EC 3.1.2.28). Catalysed by 1,4-dihydroxy-2-naphthoyl-CoA hydrolase: 129308506, 129300592, 129316413.
8. 1,4-Dihydroxy-2-naphthoate => 2-Carboxy-1,4-naphthoquinone. Reaction R12254. No gene is listed for this step.
9. 2-Carboxy-1,4-naphthoquinone + Phytyl diphosphate => 2-Phytyl-1,4-naphthoquinone. Phytyl diphosphate + 2-Carboxy-1,4-naphthoquinone <=> 2-Phytyl-1,4-naphthoquinone + Diphosphate + CO2 (R12255, EC 2.5.1.130). Catalysed by 2-carboxy-1,4-naphthoquinone phytyltransferase: 129304603.
10. 2-Phytyl-1,4-naphthoquinone => Demethylphylloquinol. 2-Phytyl-1,4-naphthoquinone + NADPH + H+ <=> Demethylphylloquinol + NADP+ (R11061, EC 1.6.5.12). Catalysed by demethylphylloquinone reductase: 129307686.
11. Demethylphylloquinol => Phylloquinol. Demethylphylloquinol + S-Adenosyl-L-methionine <=> Phylloquinol + S-Adenosyl-L-homocysteine (R04994, EC 2.1.1.329). Catalysed by demethylphylloquinol methyltransferase: 129310359, 129310868, 129311291.

Reaction sequence 3
1. Homogentisate + all-trans-Nonaprenyl diphosphate => 2-Methyl-6-solanyl-1,4-benzoquinol. Homogentisate + all-trans-Nonaprenyl diphosphate <=> 2-Methyl-6-solanyl-1,4-benzoquinol + Diphosphate + CO2 (R08782, EC 2.5.1.117). Catalysed by homogentisate solanesyltransferase: 129312483.
2. 2-Methyl-6-solanyl-1,4-benzoquinol => Plastoquinol-9. S-Adenosyl-L-methionine + 2-Methyl-6-solanyl-1,4-benzoquinol <=> S-Adenosyl-L-homocysteine + Plastoquinol-9 (R10709, EC 2.1.1.295). Catalysed by MPBQ/MSBQ methyltransferase: 129307123, 129319980.

Reaction sequence 4 (genes listed for only part of it)
1. 4-Hydroxybenzoate + all-trans-Polyprenyl diphosphate => 4-Hydroxy-3-polyprenylbenzoate. all-trans-Polyprenyl diphosphate + 4-Hydroxybenzoate <=> 4-Hydroxy-3-polyprenylbenzoate + Diphosphate (R05000, EC 2.5.1.39). Catalysed by 4-hydroxybenzoate polyprenyltransferase: 129291417, 129299667, 129300174.
2. 4-Hydroxy-3-polyprenylbenzoate => 3,4-Dihydroxy-5-polyprenylbenzoate. 4-Hydroxy-3-polyprenylbenzoate + 2 Reduced [2Fe-2S] ferredoxin + Oxygen + 2 H+ <=> 3,4-Dihydroxy-5-polyprenylbenzoate + 2 Oxidized [2Fe-2S] ferredoxin + H2O (R08770, EC 1.14.15.45). Catalysed by 4-hydroxy-3-polyprenylbenzoate 5-hydroxylase / 2-methoxy-6-polyprenylphenol 4-hydroxylase: 129309443.
3. 3,4-Dihydroxy-5-polyprenylbenzoate => 3-Methoxy-4-hydroxy-5-polyprenylbenzoate. 3,4-Dihydroxy-5-polyprenylbenzoate + S-Adenosyl-L-methionine <=> 3-Methoxy-4-hydroxy-5-polyprenylbenzoate + S-Adenosyl-L-homocysteine (R08771, EC 2.1.1.114). Catalysed by polyprenyldihydroxybenzoate methyltransferase / 3-demethylubiquinol 3-O-methyltransferase: 129317036.
4. 3-Methoxy-4-hydroxy-5-polyprenylbenzoate => 2-Polyprenyl-6-methoxyphenol. 3-Methoxy-4-hydroxy-5-polyprenylbenzoate <=> 2-Polyprenyl-6-methoxyphenol + CO2 (R08772, EC 4.1.1.130). Catalysed by 4-hydroxy-3-methoxy-5-polyprenylbenzoate decarboxylase: 129311734.
5. 2-Polyprenyl-6-methoxyphenol => 2-Methoxy-6-all-trans-polyprenyl-1,4-benzoquinol. 2-Polyprenyl-6-methoxyphenol + 2 Reduced [2Fe-2S] ferredoxin + Oxygen + 2 H+ <=> 2-Methoxy-6-all-trans-polyprenyl-1,4-benzoquinol + 2 Oxidized [2Fe-2S] ferredoxin + H2O (R13426, EC 1.14.15.46). Catalysed by 4-hydroxy-3-polyprenylbenzoate 5-hydroxylase / 2-methoxy-6-polyprenylphenol 4-hydroxylase: 129309443.
6. 2-Methoxy-6-all-trans-polyprenyl-1,4-benzoquinol => 5-Methoxy-2-methyl-3-(all-trans-polyprenyl)benzene-1,4-diol. S-Adenosyl-L-methionine + 2-Methoxy-6-all-trans-polyprenyl-1,4-benzoquinol <=> S-Adenosyl-L-homocysteine + 5-Methoxy-2-methyl-3-(all-trans-polyprenyl)benzene-1,4-diol (R09737, EC 2.1.1.201). Catalysed by 2-methoxy-6-polyprenyl-1,4-benzoquinol methylase: 129290489.
7. 5-Methoxy-2-methyl-3-(all-trans-polyprenyl)benzene-1,4-diol <=> 2-Polyprenyl-3-methyl-6-methoxy-1,4-benzoquinone. Reaction R13456. No gene is listed for this step.
8. 2-Polyprenyl-3-methyl-6-methoxy-1,4-benzoquinone => 2-Polyprenyl-3-methyl-5-hydroxy-6-methoxy-1,4-benzoquinone. Reaction R13408. No gene is listed for this step.
9. 2-Polyprenyl-3-methyl-5-hydroxy-6-methoxy-1,4-benzoquinone <=> Ubiquinone. 2-Polyprenyl-3-methyl-5-hydroxy-6-methoxy-1,4-benzoquinone + S-Adenosyl-L-methionine <=> Ubiquinone + S-Adenosyl-L-homocysteine (R08781, EC 2.1.1.64). Catalysed by polyprenyldihydroxybenzoate methyltransferase / 3-demethylubiquinol 3-O-methyltransferase: 129317036.

Further reactions
  Phylloquinone => Phylloquinol. Phylloquinone + NADH + H+ <=> Phylloquinol + NAD+ (R03816, EC 1.6.5.2). Catalysed by NAD(P)H dehydrogenase (quinone): 129292878, 129322734, 129322848, 129312087, 129312872.
  Menaquinone => Menaquinol. Menaquinone + H+ + NADH <=> Menaquinol + NAD+ (R02964, EC 1.6.5.2). Catalysed by NAD(P)H dehydrogenase (quinone): 129292878, 129322734, 129322848, 129312087, 129312872.
  L-Tyrosine => 3-(4-Hydroxyphenyl)pyruvate. L-Tyrosine + 2-Oxoglutarate <=> 3-(4-Hydroxyphenyl)pyruvate + L-Glutamate (R00734, EC 2.6.1.5). Catalysed by tyrosine aminotransferase: 129312317, 129312928, 129313792, 129314505.
  3-(4-Hydroxyphenyl)pyruvate => Homogentisate. 3-(4-Hydroxyphenyl)pyruvate + Oxygen <=> Homogentisate + CO2 (R02521, EC 1.13.11.27). Catalysed by 4-hydroxyphenylpyruvate dioxygenase: 129295392, 129295393, 129303043.
  4-Coumarate => p-Coumaroyl-CoA. ATP + 4-Coumarate + CoA <=> AMP + Diphosphate + p-Coumaroyl-CoA (R01616, EC 6.2.1.12). Catalysed by 4-coumarate--CoA ligase: 129295460, 129309133, 129322069, 129309333, 129310046, 129297918, 129297919, 129313651, 129302293, 129288513, 129315561, 129319299.
  2-Hexaprenyl-3-methyl-5-hydroxy-6-methoxy-1,4-benzoquinone => Ubiquinone. 2-Hexaprenyl-3-methyl-5-hydroxy-6-methoxy-1,4-benzoquinone + S-Adenosyl-L-methionine <=> Ubiquinone-6 + S-Adenosyl-L-homocysteine (R02175, EC 2.1.1.64). Catalysed by polyprenyldihydroxybenzoate methyltransferase / 3-demethylubiquinol 3-O-methyltransferase: 129317036.
  trans-Cinnamate => 4-Coumarate. trans-Cinnamate + [Reduced NADPH---hemoprotein reductase] + Oxygen <=> 4-Coumarate + [Oxidized NADPH---hemoprotein reductase] + H2O (R02253, EC 1.14.14.91). Catalysed by trans-cinnamate 4-monooxygenase: 129318156, 129313475.
  S-Adenosyl-L-methionine + 3-Demethylubiquinone-9 <=> S-Adenosyl-L-homocysteine + Ubiquinone-9 (R07235, EC 2.1.1.64). Catalysed by polyprenyldihydroxybenzoate methyltransferase / 3-demethylubiquinol 3-O-methyltransferase: 129317036.
  2-Polyprenyl-6-methoxyphenol + Oxygen <=> 2-Polyprenyl-6-methoxy-1,4-benzoquinone + H2O (R08773, EC 1.14.13.-). Catalysed by 4-hydroxy-3-polyprenylbenzoate 5-hydroxylase / 2-methoxy-6-polyprenylphenol 4-hydroxylase: 129309443.
  2-Polyprenyl-6-methoxy-1,4-benzoquinone + S-Adenosyl-L-methionine <=> 2-Polyprenyl-3-methyl-6-methoxy-1,4-benzoquinone + S-Adenosyl-L-homocysteine (R08774). Catalysed by 2-methoxy-6-polyprenyl-1,4-benzoquinol methylase: 129290489.

Name of this pathway: Ubiquinone and other terpenoid-quinone biosynthesis - Prosopis cineraria
KEGG pathway pcin00130
Class: Metabolism > Metabolism of cofactors and vitamins

Ubiquinone (UQ), also called coenzyme Q, and plastoquinone (PQ) are electron carriers in oxidative phosphorylation and photosynthesis, respectively. The quinoid nucleus of ubiquinone is derived from the shikimate pathway; 4-hydroxybenzoate is directly formed from chorismate in bacteria, while it can be formed from either chorismate or tyrosine in yeast. The following biosynthesis of terpenoid moiety involves reactions of prenylation, decarboxylation, and three hydroxylations alternating with three methylations. The order of these reactions are somewhat different between bacteria and yeast. Phylloquinone (vitamin K1), menaquinone (vitamin K2), and tocopherol (vitamin E) are fat-soluble vitamins. Phylloquinone is a compound present in all photosynthetic plants serving as a cofactor for photosystem I-mediated electron transport. Menaquinone is an obligatory component of the electron-transfer pathway in bacteria.

Modules complete in this genome
  Tocopherol/tocotorienol biosynthesis, homogentisate + phytyl/geranylgeranyl-PP => tocopherol/tocotorienol (M00112)
  Phylloquinone biosynthesis, chorismate (+ phytyl-PP) => phylloquinol (M00932)
  Plastoquinone biosynthesis, homogentisate + solanesyl-PP => plastoquinol (M00933)
